Pathway: Arginine and proline metabolism - Bombilactobacillus bombi
KEGG pathway lbm00330
Organism: Bombilactobacillus bombi (Prokaryotes > Bacteria > Bacilli > Bombilactobacillus)
Projected from a reference pathway through KEGG orthologs, so not all of it need apply to this organism.
Only part of this genome's gene assignments is listed here.
Class: Metabolism > Amino acid metabolism

Reactions:
  (S)-1-Pyrroline-5-carboxylate <=> L-Proline. L-Proline + NADP+ <=> (S)-1-Pyrroline-5-carboxylate + NADPH + H+ (R01251, EC 1.5.1.2). Catalysed by pyrroline-5-carboxylate reductase: proC (DS830_07580).
  (S)-1-Pyrroline-5-carboxylate <=> L-Proline. L-Proline + NAD+ <=> (S)-1-Pyrroline-5-carboxylate + NADH + H+ (R01248, EC 1.5.1.2). Catalysed by pyrroline-5-carboxylate reductase: proC.
  L-1-Pyrroline-3-hydroxy-5-carboxylate => Hydroxyproline. Hydroxyproline + NAD+ <=> L-1-Pyrroline-3-hydroxy-5-carboxylate + NADH + H+ (R03291, EC 1.5.1.2). Catalysed by pyrroline-5-carboxylate reductase: proC.
  L-1-Pyrroline-3-hydroxy-5-carboxylate => Hydroxyproline. Hydroxyproline + NADP+ <=> L-1-Pyrroline-3-hydroxy-5-carboxylate + NADPH + H+ (R03293, EC 1.5.1.2). Catalysed by pyrroline-5-carboxylate reductase: proC.
  Peptide => L-Proline. Peptide + H2O <=> L-Proline + Peptide (R00135, EC 3.4.11.5). Catalysed by proline iminopeptidase: DS830_02640, DS830_03300, DS830_06285.
